L-isoleucine biosynthesis in Alteribacter keqinensis

Class: Amino-acid biosynthesis. Proteins placed by automatic annotation (unreviewed entries).

Sub-pathway: L-isoleucine from 2-oxobutanoate
Step 1 of 4: acetolactate synthase (EC 2.2.1.6). Genes: ilvB (EBO34_14745, A0A3M7TRW6), ilvN (EBO34_14750, A0A3M7TSH8)
  2 pyruvate + H(+) = (2S)-2-acetolactate + CO2 [RHEA:25249]
Step 2 of 4: ketol-acid reductoisomerase (NADP(+)) (EC 1.1.1.86); ketol-acid reductoisomerase [NAD(P)(+)] (EC 1.1.1.383). Genes: ilvC (EBO34_14755, A0A3M7TR97)
  (2R)-2,3-dihydroxy-3-methylbutanoate + NADP(+) = (2S)-2-acetolactate + NADPH + H(+) [RHEA:22068]
  (2R,3R)-2,3-dihydroxy-3-methylpentanoate + NADP(+) = (S)-2-ethyl-2-hydroxy-3-oxobutanoate + NADPH + H(+) [RHEA:13493]
Step 3 of 4: dihydroxy-acid dehydratase (EC 4.2.1.9). Genes: ilvD (EBO34_09740, A0A3M7U0G4)
  (2R,3R)-2,3-dihydroxy-3-methylpentanoate = (S)-3-methyl-2-oxopentanoate + H2O [RHEA:27694]
  (2R)-2,3-dihydroxy-3-methylbutanoate = 3-methyl-2-oxobutanoate + H2O [RHEA:24809]
Step 4 of 4: branched-chain-amino-acid transaminase (EC 2.6.1.42). Genes: ilvE (EBO34_14740, A0A3M7TQV4)
  L-isoleucine + 2-oxoglutarate = (S)-3-methyl-2-oxopentanoate + L-glutamate [RHEA:24801]
  L-leucine + 2-oxoglutarate = 4-methyl-2-oxopentanoate + L-glutamate [RHEA:18321]
  L-valine + 2-oxoglutarate = 3-methyl-2-oxobutanoate + L-glutamate [RHEA:24813]
Step 4 of 4: branched-chain-amino-acid transaminase (EC 2.6.1.42). Genes: ilvE (EBO34_17170, A0A3M7TMU2), ilvE (EBO34_14685, A0A3M7TQU4)
  L-valine + 2-oxoglutarate = 3-methyl-2-oxobutanoate + L-glutamate [RHEA:24813]
  L-leucine + 2-oxoglutarate = 4-methyl-2-oxopentanoate + L-glutamate [RHEA:18321]
  L-isoleucine + 2-oxoglutarate = (S)-3-methyl-2-oxopentanoate + L-glutamate [RHEA:24801]
